Type IX secretion/gliding motility system in Fluviicola taffensis DSM 16823

Genome GCF_000194605.1 (Bacteroidota); 15 of 17 orthologous groups present.

- PorK, Type IX secretion system/gliding motility periplasmic component PorK/GldK, forms PorK-PorN ring (COG6063): FLUTA_RS11460 (WP_013687044.1, 514 aa)
- PorL, Type IX secretion system/gliding motility motor stator component PorL/GldL (COG6064): FLUTA_RS11465 (WP_013687045.1, 274 aa)
- PorM, Type IX secretion system/gliding motility motor rotor component PorM/GldM (COG6065): FLUTA_RS01855 (WP_013685152.1, 206 aa), FLUTA_RS11470 (WP_013687046.1, 578 aa), FLUTA_RS11485 (WP_013687049.1, 578 aa)
- PorN, Type IX secretion system/gliding motility periplasmic component PorN/GldN, forms PorK-PorN ring (COG6066): FLUTA_RS11475 (WP_013687047.1, 336 aa), FLUTA_RS11480 (WP_013687048.1, 332 aa)
- PorP, Outer membrane porin, includes type IX secretion system component PorP/SprF (COG6067): FLUTA_RS02640 (WP_013685306.1, 304 aa), FLUTA_RS03500 (WP_013685470.1, 336 aa), FLUTA_RS04615 (WP_013685693.1, 308 aa), FLUTA_RS09480 (WP_013686650.1, 347 aa), FLUTA_RS10175 (WP_013686790.1, 348 aa), FLUTA_RS10235 (WP_013686801.1, 310 aa), FLUTA_RS11455 (WP_013687043.1, 321 aa), FLUTA_RS12035 (WP_013687154.1, 344 aa), FLUTA_RS12800 (WP_013687304.1, 321 aa), FLUTA_RS14450 (WP_013687632.1, 349 aa), FLUTA_RS14515 (WP_013687645.1, 472 aa), FLUTA_RS15515 (WP_013687846.1, 321 aa), FLUTA_RS15525 (WP_013687848.1, 328 aa), FLUTA_RS16765 (WP_013688093.1, 307 aa), FLUTA_RS19650 (WP_013688659.1, 367 aa)
- PorQ, Type IX secretion system outer membrane component PorQ (COG6068): FLUTA_RS13835 (WP_013687508.1, 341 aa)
- PorT, Type IX secretion system outer membrane porin PorT/SprT, contains beta-barrel domain (COG6069): FLUTA_RS03300 (WP_013685428.1, 210 aa), FLUTA_RS11845 (WP_043023794.1, 240 aa), FLUTA_RS12875 (WP_013687319.1, 259 aa), FLUTA_RS13060 (WP_013687357.1, 228 aa), FLUTA_RS13065 (WP_013687358.1, 219 aa), FLUTA_RS15400 (WP_013687820.1, 213 aa)
- PorU, Type IX secretion system sortase component PorU (COG6070): FLUTA_RS12805 (WP_013687305.1, 1294 aa)
- PorV, Type IX secretion system outer membrane component PorV/LptO (COG6071): FLUTA_RS03540 (WP_013685478.1, 354 aa), FLUTA_RS12330 (WP_013687215.1, 367 aa), FLUTA_RS12810 (WP_013687306.1, 420 aa)
- PorW, Type IX secretion system component PorW/SprE, contains TPR repeats (COG6072): FLUTA_RS05840 (WP_013685932.1, 888 aa)
- PorX, Response regulator PorX of type IX secretion system, combines REC and PglZ domains (COG6076): FLUTA_RS13015 (WP_013687346.1, 515 aa)
- SprA, Type IX secretion system outer membrane translocon component Sov/SprA (COG6073): FLUTA_RS09195 (WP_013686593.1, 2444 aa)
- SprB, Cell surface protein, contains SprB repeat of type IX secretion system (COG6075): FLUTA_RS00425 (WP_169312041.1, 1773 aa), FLUTA_RS02385 (WP_013685253.1, 1044 aa), FLUTA_RS02555 (WP_013685289.1, 906 aa), FLUTA_RS02560 (WP_013685290.1, 841 aa), FLUTA_RS04455 (WP_013685661.1, 1508 aa), FLUTA_RS06530 (WP_013686068.1, 631 aa), FLUTA_RS07535 (WP_013686267.1, 793 aa), FLUTA_RS07540 (WP_013686268.1, 1161 aa), FLUTA_RS07545 (WP_013686269.1, 1126 aa), FLUTA_RS07925 (WP_013686343.1, 601 aa), FLUTA_RS07935 (WP_013686345.1, 602 aa), FLUTA_RS10460 (WP_043023769.1, 952 aa), FLUTA_RS11760 (WP_169312081.1, 787 aa), FLUTA_RS12040 (WP_013687155.1, 1330 aa), FLUTA_RS14115 (WP_013687564.1, 765 aa), FLUTA_RS14520 (WP_013687646.1, 2092 aa), FLUTA_RS14525 (WP_013687647.1, 2203 aa), FLUTA_RS16675 (WP_083800574.1, 1760 aa)
- CTD-A, Type IX system secreted protein, contains C-terminal sorting domain type A (COG6083): FLUTA_RS00040 (WP_013684794.1, 739 aa), FLUTA_RS00070 (WP_013684800.1, 315 aa), FLUTA_RS00085 (WP_013684803.1, 326 aa), FLUTA_RS00280 (WP_013684842.1, 264 aa), FLUTA_RS00425 (WP_169312041.1, 1773 aa), FLUTA_RS00565 (WP_013684898.1, 823 aa), FLUTA_RS00680 (WP_148235365.1, 537 aa), FLUTA_RS00690 (WP_013684924.1, 1124 aa), FLUTA_RS00720 (WP_013684928.1, 215 aa), FLUTA_RS00880 (WP_013684960.1, 463 aa), FLUTA_RS01555 (WP_043024014.1, 442 aa), FLUTA_RS01575 (WP_169312045.1, 318 aa), FLUTA_RS01640 (WP_013685111.1, 471 aa), FLUTA_RS02015 (WP_013685183.1, 648 aa), FLUTA_RS02295 (WP_013685234.1, 393 aa), FLUTA_RS02385 (WP_013685253.1, 1044 aa), FLUTA_RS02665 (WP_013685311.1, 368 aa), FLUTA_RS02705 (WP_013685319.1, 454 aa), FLUTA_RS03050 (WP_013685378.1, 489 aa), FLUTA_RS03060 (WP_169312056.1, 2579 aa), FLUTA_RS03070 (WP_013685382.1, 752 aa), FLUTA_RS03145 (WP_013685397.1, 521 aa), FLUTA_RS03160 (WP_013685400.1, 960 aa), FLUTA_RS03170 (WP_013685402.1, 194 aa), FLUTA_RS03535 (WP_013685477.1, 1403 aa), FLUTA_RS03545 (WP_013685479.1, 1394 aa), FLUTA_RS03565 (WP_013685483.1, 733 aa), FLUTA_RS03950 (WP_013685561.1, 312 aa), FLUTA_RS03955 (WP_013685562.1, 1469 aa), FLUTA_RS03965 (WP_013685564.1, 308 aa), FLUTA_RS04245 (WP_013685617.1, 685 aa), FLUTA_RS04580 (WP_013685686.1, 317 aa), FLUTA_RS04875 (WP_013685746.1, 341 aa), FLUTA_RS04925 (WP_043023641.1, 1100 aa), FLUTA_RS04935 (WP_013685758.1, 334 aa), FLUTA_RS04940 (WP_013685760.1, 355 aa), FLUTA_RS04990 (WP_013685769.1, 432 aa), FLUTA_RS05230 (WP_013685818.1, 358 aa), FLUTA_RS05395 (WP_013685851.1, 520 aa), FLUTA_RS05595 (WP_169312059.1, 114 aa), FLUTA_RS05735 (WP_013685913.1, 1338 aa), FLUTA_RS05775 (WP_043023666.1, 252 aa), FLUTA_RS06070 (WP_043023674.1, 847 aa), FLUTA_RS06075 (WP_013685977.1, 616 aa), FLUTA_RS06105 (WP_013685983.1, 735 aa), FLUTA_RS06110 (WP_013685984.1, 728 aa), FLUTA_RS06310 (WP_169312064.1, 444 aa), FLUTA_RS06390 (WP_013686040.1, 429 aa), FLUTA_RS06595 (WP_013686081.1, 476 aa), FLUTA_RS06665 (WP_013686095.1, 901 aa), FLUTA_RS06860 (WP_013686132.1, 689 aa), FLUTA_RS06885 (WP_013686137.1, 673 aa), FLUTA_RS07050 (WP_013686170.1, 747 aa), FLUTA_RS07460 (WP_013686252.1, 722 aa), FLUTA_RS07495 (WP_013686259.1, 594 aa), FLUTA_RS07500 (WP_013686260.1, 642 aa), FLUTA_RS07525 (WP_013686265.1, 761 aa), FLUTA_RS07535 (WP_013686267.1, 793 aa), FLUTA_RS07540 (WP_013686268.1, 1161 aa), FLUTA_RS07545 (WP_013686269.1, 1126 aa), FLUTA_RS07575 (WP_169312068.1, 653 aa), FLUTA_RS07765 (WP_013686311.1, 548 aa), FLUTA_RS07860 (WP_013686330.1, 708 aa), FLUTA_RS07925 (WP_013686343.1, 601 aa), FLUTA_RS07930 (WP_013686344.1, 752 aa), FLUTA_RS07935 (WP_013686345.1, 602 aa), FLUTA_RS07985 (WP_013686355.1, 829 aa), FLUTA_RS08020 (WP_013686362.1, 398 aa), FLUTA_RS08100 (WP_013686378.1, 617 aa), FLUTA_RS08110 (WP_013686380.1, 153 aa), FLUTA_RS08135 (WP_013686385.1, 1400 aa), FLUTA_RS08140 (WP_043023720.1, 999 aa), FLUTA_RS08175 (WP_013686393.1, 613 aa), FLUTA_RS08270 (WP_013686412.1, 953 aa), FLUTA_RS08655 (WP_013686487.1, 901 aa), FLUTA_RS08775 (WP_013686512.1, 488 aa), FLUTA_RS08780 (WP_013686513.1, 506 aa), FLUTA_RS08935 (WP_013686542.1, 568 aa), FLUTA_RS09075 (WP_013686569.1, 1208 aa), FLUTA_RS09095 (WP_043023741.1, 84 aa), FLUTA_RS09105 (WP_013686574.1, 116 aa), FLUTA_RS09130 (WP_013686579.1, 952 aa), FLUTA_RS09170 (WP_013686588.1, 258 aa), FLUTA_RS09180 (WP_013686590.1, 503 aa), FLUTA_RS09235 (WP_013686601.1, 782 aa), FLUTA_RS09370 (WP_013686628.1, 607 aa), FLUTA_RS09525 (WP_013686659.1, 968 aa), FLUTA_RS09755 (WP_013686708.1, 691 aa), FLUTA_RS09945 (WP_148235422.1, 302 aa), FLUTA_RS10100 (WP_013686775.1, 1199 aa), FLUTA_RS10195 (WP_169312080.1, 612 aa), FLUTA_RS10250 (WP_013686804.1, 429 aa), FLUTA_RS10340 (WP_013686822.1, 1026 aa), FLUTA_RS10345 (WP_013686823.1, 1028 aa), FLUTA_RS10495 (WP_013686853.1, 731 aa), FLUTA_RS10555 (WP_013686865.1, 395 aa), FLUTA_RS10840 (WP_013686918.1, 132 aa), FLUTA_RS11010 (WP_013686952.1, 106 aa), FLUTA_RS11575 (WP_013687067.1, 268 aa), FLUTA_RS11760 (WP_169312081.1, 787 aa), FLUTA_RS12115 (WP_043023797.1, 72 aa), FLUTA_RS12180 (WP_013687184.1, 1178 aa), FLUTA_RS12390 (WP_013687227.1, 217 aa), FLUTA_RS12860 (WP_013687316.1, 427 aa), FLUTA_RS12995 (WP_013687342.1, 580 aa), FLUTA_RS13195 (WP_148235442.1, 524 aa), FLUTA_RS13215 (WP_013687385.1, 269 aa), FLUTA_RS13225 (WP_013687387.1, 226 aa), FLUTA_RS13520 (WP_013687442.1, 699 aa), FLUTA_RS13580 (WP_013687455.1, 423 aa), FLUTA_RS13640 (WP_013687468.1, 417 aa), FLUTA_RS13725 (WP_013687486.1, 647 aa), FLUTA_RS13740 (WP_013687490.1, 349 aa), FLUTA_RS13775 (WP_013687497.1, 548 aa), FLUTA_RS14035 (WP_013687549.1, 473 aa), FLUTA_RS14145 (WP_148235444.1, 449 aa), FLUTA_RS14160 (WP_013687574.1, 1134 aa), FLUTA_RS14315 (WP_013687605.1, 541 aa), FLUTA_RS14335 (WP_013687609.1, 428 aa), FLUTA_RS14460 (WP_013687634.1, 335 aa), FLUTA_RS14605 (WP_013687663.1, 489 aa), FLUTA_RS14755 (WP_083800567.1, 4076 aa), FLUTA_RS15330 (WP_013687806.1, 727 aa), FLUTA_RS15480 (WP_013687839.1, 498 aa), FLUTA_RS15745 (WP_013687892.1, 500 aa), FLUTA_RS16040 (WP_013687948.1, 554 aa), FLUTA_RS16060 (WP_013687952.1, 1255 aa), FLUTA_RS16115 (WP_013687963.1, 1580 aa), FLUTA_RS16140 (WP_013687969.1, 560 aa), FLUTA_RS16315 (WP_013688005.1, 384 aa), FLUTA_RS16490 (WP_013688038.1, 263 aa), FLUTA_RS16695 (WP_013688079.1, 847 aa), FLUTA_RS16700 (WP_043023899.1, 680 aa), FLUTA_RS16780 (WP_013688096.1, 214 aa), FLUTA_RS17315 (WP_013688203.1, 269 aa), FLUTA_RS17555 (WP_013688251.1, 861 aa), FLUTA_RS17935 (WP_013688326.1, 122 aa), FLUTA_RS17940 (WP_013688327.1, 415 aa), FLUTA_RS17980 (WP_083800582.1, 459 aa), FLUTA_RS18055 (WP_013688350.1, 820 aa), FLUTA_RS18295 (WP_013688399.1, 1010 aa), FLUTA_RS18375 (WP_013688414.1, 684 aa), FLUTA_RS18490 (WP_013688437.1, 371 aa), FLUTA_RS18515 (WP_013688437.1, 371 aa), FLUTA_RS18655 (WP_013688437.1, 371 aa), FLUTA_RS18665 (WP_013688465.1, 449 aa), FLUTA_RS18675 (WP_013688466.1, 904 aa), FLUTA_RS18990 (WP_013688528.1, 357 aa), FLUTA_RS19005 (WP_013688530.1, 464 aa), FLUTA_RS19235 (WP_013688575.1, 931 aa), FLUTA_RS19490 (WP_013688627.1, 1144 aa), FLUTA_RS19555 (WP_013688640.1, 654 aa), FLUTA_RS19640 (WP_013688657.1, 3159 aa), FLUTA_RS19700 (WP_013688669.1, 296 aa), FLUTA_RS19915 (WP_013688712.1, 500 aa), FLUTA_RS20180 (WP_013688764.1, 317 aa), FLUTA_RS20220 (WP_013688772.1, 452 aa), FLUTA_RS20225 (WP_013688773.1, 452 aa), FLUTA_RS20250 (WP_013688778.1, 292 aa), FLUTA_RS20395 (WP_013684969.1, 789 aa), FLUTA_RS20425 (WP_013685089.1, 639 aa), FLUTA_RS20535 (WP_013685688.1, 544 aa), FLUTA_RS20545 (WP_013685757.1, 1251 aa), FLUTA_RS20550 (WP_013685768.1, 530 aa), FLUTA_RS20625 (WP_013685979.1, 772 aa), FLUTA_RS20630 (WP_013685992.1, 1002 aa), FLUTA_RS20650 (WP_013686076.1, 440 aa), FLUTA_RS20655 (WP_013686155.1, 1055 aa), FLUTA_RS20705 (WP_013686445.1, 1051 aa), FLUTA_RS20720 (WP_169312072.1, 1238 aa), FLUTA_RS20730 (WP_013686543.1, 400 aa), FLUTA_RS20840 (WP_013687282.1, 390 aa), FLUTA_RS20880 (WP_013687485.1, 347 aa), FLUTA_RS20885 (WP_013687492.1, 760 aa), FLUTA_RS20910 (WP_013687577.1, 557 aa), FLUTA_RS20965 (WP_013688042.1, 386 aa), FLUTA_RS20975 (WP_083800576.1, 1508 aa), FLUTA_RS21610 (WP_013687532.1, 1701 aa), FLUTA_RS21930 (WP_013685978.1, 523 aa), FLUTA_RS21945 (WP_013686436.1, 1163 aa)
- CTD-B, Type IX system secreted protein, contains C-terminal sorting domain type B (COG6085): FLUTA_RS00105 (WP_013684807.1, 649 aa), FLUTA_RS00350 (WP_013684856.1, 893 aa), FLUTA_RS00510 (WP_013684887.1, 945 aa), FLUTA_RS01865 (WP_013685154.1, 605 aa), FLUTA_RS01925 (WP_013685166.1, 1095 aa), FLUTA_RS02555 (WP_013685289.1, 906 aa), FLUTA_RS02560 (WP_013685290.1, 841 aa), FLUTA_RS03765 (WP_013685524.1, 879 aa), FLUTA_RS04455 (WP_013685661.1, 1508 aa), FLUTA_RS04610 (WP_013685692.1, 429 aa), FLUTA_RS05335 (WP_013685839.1, 1238 aa), FLUTA_RS05880 (WP_013685939.1, 652 aa), FLUTA_RS06530 (WP_013686068.1, 631 aa), FLUTA_RS07735 (WP_013686305.1, 317 aa), FLUTA_RS08365 (WP_013686431.1, 307 aa), FLUTA_RS08385 (WP_169312071.1, 317 aa), FLUTA_RS08915 (WP_083800543.1, 1221 aa), FLUTA_RS09475 (WP_013686649.1, 1026 aa), FLUTA_RS09660 (WP_013686688.1, 695 aa), FLUTA_RS10065 (WP_013686768.1, 1302 aa), FLUTA_RS10180 (WP_013686791.1, 1110 aa), FLUTA_RS10330 (WP_013686820.1, 1171 aa), FLUTA_RS10350 (WP_013686824.1, 725 aa), FLUTA_RS10425 (WP_013686839.1, 592 aa), FLUTA_RS10460 (WP_043023769.1, 952 aa), FLUTA_RS10470 (WP_013686848.1, 1128 aa), FLUTA_RS11505 (WP_013687053.1, 674 aa), FLUTA_RS12040 (WP_013687155.1, 1330 aa), FLUTA_RS12150 (WP_013687178.1, 1179 aa), FLUTA_RS13105 (WP_013687366.1, 1123 aa), FLUTA_RS13110 (WP_013687367.1, 986 aa), FLUTA_RS13240 (WP_043023822.1, 682 aa), FLUTA_RS13795 (WP_043023831.1, 162 aa), FLUTA_RS14115 (WP_013687564.1, 765 aa), FLUTA_RS14510 (WP_013687644.1, 739 aa), FLUTA_RS14520 (WP_013687646.1, 2092 aa), FLUTA_RS14525 (WP_013687647.1, 2203 aa), FLUTA_RS15510 (WP_043023874.1, 1140 aa), FLUTA_RS15520 (WP_169312096.1, 1226 aa), FLUTA_RS16400 (WP_013688020.1, 1600 aa), FLUTA_RS16675 (WP_083800574.1, 1760 aa), FLUTA_RS16760 (WP_013688092.1, 1793 aa), FLUTA_RS18350 (WP_013688410.1, 1566 aa), FLUTA_RS19645 (WP_169312105.1, 424 aa), FLUTA_RS20100 (WP_013688748.1, 1121 aa), FLUTA_RS20465 (WP_013685174.1, 1114 aa), FLUTA_RS20695 (WP_013686433.1, 320 aa), FLUTA_RS20765 (WP_169312079.1, 729 aa), FLUTA_RS20770 (WP_013686777.1, 799 aa), FLUTA_RS20780 (WP_013686800.1, 1769 aa), FLUTA_RS20810 (WP_013687096.1, 2120 aa), FLUTA_RS20875 (WP_013687475.1, 1554 aa)
Not found in this genome: Plug (COG6074), CTD-C (COG6086)
